Organism: Chlamydomonas reinhardtii
Source: MapMan bin assignment (PLAZA 5.0)

Genes assigned to this bin (1):
- CHLRE_01g003376v5 (uncharacterized protein)

MapMan bin: Protein homeostasis > protein quality control > ribosome-associated chaperone activities > co-chaperone (ZRF)
Identifier: 19.1.2.3
Parent bin: Protein homeostasis > protein quality control > ribosome-associated chaperone activities
